One subsystem of EMBL GEMs Neptunomonas japonica DSM 18939, a genome-scale metabolic model of Neptunomonas japonica DSM 18939: 15 reactions and 19 genes.
The model file names no subsystems; reactions are grouped by the subsystem or pathway that their identifiers have in BiGG, VMH, KEGG or MetaCyc, so a group may be only a fragment of its pathway.

1. Allantoate amidinohydrolase  reversible, EC 3.5.3.4
   Allantoate + H2O <=> (-)-Ureidoglycolate + Urea  (cytosol)
   Genes: WP_028470457.1

2. Phosphoribosylpyrophosphate synthetase, EC 2.7.6.1
   ATP + Alpha-D-Ribose 5-phosphate <=> AMP + H+ + 5-Phospho-alpha-D-ribose 1-diphosphate  (cytosol)
   Genes: WP_028469602.1 or WP_028471454.1

3. ATP phosphoribosyltransferase, EC 2.4.2.17
   ATP + 5-Phospho-alpha-D-ribose 1-diphosphate => Diphosphate + 1-(5-Phosphoribosyl)-ATP  (cytosol)
   Genes: WP_028468535.1

4. Phosphoribosyl-ATP pyrophosphatase, EC 3.6.1.31
   H2O + 1-(5-Phosphoribosyl)-ATP => H+ + Diphosphate + 1-(5-Phosphoribosyl)-AMP  (cytosol)
   Genes: WP_028468147.1 or WP_028468589.1

5. Phosphoribosyl-AMP cyclohydrolase, EC 3.5.4.19
   H2O + 1-(5-Phosphoribosyl)-AMP => 1-(5-Phosphoribosyl)-5-[(5-phosphoribosylamino)methylideneamino]imidazole-4-carboxamide  (cytosol)
   Genes: WP_028468148.1 or WP_028468589.1

6. 1-(5-phosphoribosyl)-5-[(5-phosphoribosylamino)methylideneamino)imidazole-4-carboxamide isomerase, EC 5.3.1.16
   1-(5-Phosphoribosyl)-5-[(5-phosphoribosylamino)methylideneamino]imidazole-4-carboxamide <=> 5-[(5-phospho-1-deoxyribulos-1-ylamino)methylideneamino]-1-(5-phosphoribosyl)imidazole-4-carboxamide  (cytosol)
   Genes: WP_028471082.1

7. Imidazole-glycerol-3-phosphate synthase, EC 4.1.3.-
   L-Glutamine + 5-[(5-phospho-1-deoxyribulos-1-ylamino)methylideneamino]-1-(5-phosphoribosyl)imidazole-4-carboxamide => 5-Amino-1-(5-Phospho-D-ribosyl)imidazole-4-carboxamide + D-erythro-1-(Imidazol-4-yl)glycerol 3-phosphate + L-Glutamate + H+  (cytosol)
   Genes: WP_028468450.1 and WP_028468451.1

8. Imidazoleglycerol-phosphate dehydratase, EC 4.2.1.19
   D-erythro-1-(Imidazol-4-yl)glycerol 3-phosphate => H2O + 3-(Imidazol-4-yl)-2-oxopropyl phosphate  (cytosol)
   Genes: WP_028468449.1

9. Histidinol-phosphate transaminase, EC 2.6.1.9
   L-Glutamate + 3-(Imidazol-4-yl)-2-oxopropyl phosphate => 2-Oxoglutarate + L-Histidinol phosphate  (cytosol)
   Genes: WP_028468809.1

10. Histidinol-phosphatase, EC 3.1.3.15
   H2O + L-Histidinol phosphate => L-Histidinol + Phosphate  (cytosol)

11. Histidinol dehydrogenase, EC 1.1.1.23
   H2O + L-Histidinol + 2 NAD+ => 3 H+ + L-Histidine + 2 NADH  (cytosol)
   Genes: WP_028468393.1 or WP_028468534.1 or WP_028470994.1

12. Histidase r, EC 4.3.1.3
   L-Histidine => Ammonium + Urocanate  (cytosol)
   Genes: WP_028470340.1

13. Urocanase, EC 4.2.1.49
   H2O + Urocanate => 4-Imidazolone-5-propanoate  (cytosol)
   Genes: WP_028470339.1

14. Imidazolonepropionase, EC 3.5.2.7
   H2O + 4-Imidazolone-5-propanoate => H+ + N-Formimidoyl-L-glutamate  (cytosol)
   Genes: WP_028470337.1

15. Formimidoylglutamase, EC 3.5.3.8
   H+ + H2O + N-Formimidoyl-L-glutamate => L-Glutamate + Formamide  (cytosol)
   Genes: WP_036552176.1

Subsystem: Histidine metabolism